# Solute transport > carrier-mediated transport > APC superfamily > AAAP family > auxin transporter (AUX/LAX)

Organism: Schrenkiella parvula
Source: MapMan bin assignment (PLAZA 5.0)

Genes assigned to this bin (3):
- Sp4g00190
- Sp4g20440
- Sp5g32860

Identifier: 24.2.3.4.5
Parent bin: Solute transport > carrier-mediated transport > APC superfamily > AAAP family
